A KEGG organism pathway
Organism: Candidatus Planktophila lacus (Prokaryotes > Bacteria > Actinomycetota > Planktophila)
Projected from a reference pathway through KEGG orthologs, so not all of it need apply to this organism.

## Reaction sequence 1
Step 1: Pyruvate + Thiamin diphosphate => 2-(alpha-Hydroxyethyl)thiamine diphosphate. Pyruvate + Thiamin diphosphate <=> 2-(alpha-Hydroxyethyl)thiamine diphosphate + CO2 (R00014, EC 1.2.4.1). Catalysed by pyruvate dehydrogenase E1 component: A1s21148_01565.
Step 2: 2-(alpha-Hydroxyethyl)thiamine diphosphate + Enzyme N6-(lipoyl)lysine <=> [Dihydrolipoyllysine-residue acetyltransferase] S-acetyldihydrolipoyllysine + Thiamin diphosphate (R03270, EC 1.2.4.1). Catalysed by pyruvate dehydrogenase E1 component: A1s21148_01565.
Step 3: [Dihydrolipoyllysine-residue acetyltransferase] S-acetyldihydrolipoyllysine <=> Acetyl-CoA + Enzyme N6-(dihydrolipoyl)lysine. Acetyl-CoA + Enzyme N6-(dihydrolipoyl)lysine <=> CoA + [Dihydrolipoyllysine-residue acetyltransferase] S-acetyldihydrolipoyllysine (R02569, EC 2.3.1.12). Catalysed by pyruvate dehydrogenase E2 component (dihydrolipoyllysine-residue acetyltransferase): A1s21148_04125.
- Alternative to steps 1-3: Pyruvate => Acetyl-CoA. Pyruvate + CoA + NAD+ <=> Acetyl-CoA + CO2 + NADH + H+ (R00209, EC 1.2.1.104). Catalysed by pyruvate dehydrogenase E1 component: A1s21148_01565; dihydrolipoyl dehydrogenase: A1s21148_04120; pyruvate dehydrogenase E2 component (dihydrolipoyllysine-residue acetyltransferase): A1s21148_04125.
Step 4: Enzyme N6-(dihydrolipoyl)lysine <=> Enzyme N6-(lipoyl)lysine. Enzyme N6-(dihydrolipoyl)lysine + NAD+ <=> Enzyme N6-(lipoyl)lysine + NADH + H+ (R07618, EC 1.8.1.4). Catalysed by dihydrolipoyl dehydrogenase: A1s21148_04120.

## Reaction sequence 2
Step 1: Phosphoenolpyruvate + CO2 => Oxaloacetate. Orthophosphate + Oxaloacetate <=> H2O + Phosphoenolpyruvate + CO2 (R00345, EC 4.1.1.31). Catalysed by phosphoenolpyruvate carboxylase: A1s21148_00810.
Step 2: Oxaloacetate <=> (S)-Malate. (S)-Malate + NAD+ <=> Oxaloacetate + NADH + H+ (R00342, EC 1.1.1.37). Catalysed by malate dehydrogenase: A1s21148_05710.

## Further reactions
- Phosphoenolpyruvate => Pyruvate. ATP + Pyruvate <=> ADP + Phosphoenolpyruvate (R00200, EC 2.7.1.40). Catalysed by pyruvate kinase: A1s21148_03130.
- Acetate <=> Acetyl adenylate. ATP + Acetate <=> Diphosphate + Acetyl adenylate (R00316, EC 6.2.1.1). Catalysed by acetyl-CoA synthetase: A1s21148_06855.
- Acetyl adenylate <=> Acetyl-CoA. Acetyl adenylate + CoA <=> AMP + Acetyl-CoA (R00236, EC 6.2.1.1). Catalysed by acetyl-CoA synthetase: A1s21148_06855.
- (S)-Malate <=> Pyruvate. (S)-Malate + NAD+ <=> Pyruvate + CO2 + NADH + H+ (R00214, EC 1.1.1.38). Catalysed by malate dehydrogenase (oxaloacetate-decarboxylating): A1s21148_06965.
- Acetyl-CoA => Malonyl-CoA. ATP + Acetyl-CoA + HCO3- <=> ADP + Orthophosphate + Malonyl-CoA (R00742, EC 6.4.1.2). Catalysed by acetyl-CoA/propionyl-CoA/long-chain acyl-CoA carboxylase, biotin carboxylase, biotin carboxyl carrier protein: A1s21148_05610; acetyl-CoA/propionyl-CoA carboxylase carboxyl transferase subunit: A1s21148_02120.
- Acetyl-CoA => alpha-Isopropylmalate. alpha-Isopropylmalate + CoA <=> Acetyl-CoA + 3-Methyl-2-oxobutanoic acid + H2O (R01213, EC 2.3.3.13). Catalysed by 2-isopropylmalate synthase: A1s21148_04775, A1s21148_01870.
- Phosphoenolpyruvate => Pyruvate. Nucleoside triphosphate + Pyruvate <=> NDP + Phosphoenolpyruvate (R02320, EC 2.7.1.40). Catalysed by pyruvate kinase: A1s21148_03130.
- (S)-Malate <=> Fumarate. (S)-Malate <=> Fumarate + H2O (R01082, EC 4.2.1.2). Catalysed by fumarate hydratase, class I: A1s21148_00945.
- Ethanol <=> Acetaldehyde. Ethanol + NADP+ <=> Acetaldehyde + NADPH + H+ (R00746, EC 1.1.1.2). Catalysed by alcohol dehydrogenase (NADP+): A1s21148_03650.
- Acetaldehyde <=> Acetate. Acetaldehyde + NAD+ + H2O <=> Acetate + NADH + H+ (R00710, EC 1.2.1.3). Catalysed by aldehyde dehydrogenase (NAD+): A1s21148_05625.
- (R)-S-Lactoylglutathione => (R)-Lactate. (R)-S-Lactoylglutathione + H2O <=> Glutathione + (R)-Lactate (R01736, EC 3.1.2.6). Catalysed by hydroxyacylglutathione hydrolase: A1s21148_03855.

Name of this pathway: Pyruvate metabolism - Candidatus Planktophila lacus
KEGG pathway plan00620
Class: Metabolism > Carbohydrate metabolism

## Modules complete in this genome
- CAM (Crassulacean acid metabolism), dark (M00168)
- Pyruvate oxidation, pyruvate => acetyl-CoA (M00307)
